Exchange and demand reactions in Cucumibacter marinus DSM 18995
Subsystem of EMBL GEMs Cucumibacter marinus DSM 18995, a genome-scale metabolic model of Cucumibacter marinus DSM 18995. It holds 153 reactions.

Boundary reactions, extracellular space, both ways: D-Glucose; H2O; 2',3'-Cyclic AMP; 2',3'-Cyclic CMP; 2',3'-Cyclic GMP; 2',3'-Cyclic UMP; H+; 2-Phosphoglycolate; L-Leucine; 3'-AMP; 3'-cmp; 3'-GMP; 3'-UMP; 4-Aminobenzoate; 4-Hydroxybenzaldehyde; 4-Hydroxybenzoate; Chloride; 5-Methylthio-D-ribose; Dextrin; L Arabinitol; 4-Aminobutanoate; Acetoacetate; Acetaldehyde; Acetate; Phosphate; Ammonium; Acetamide; Agmatine; D-Alanine; Glycine; L-Arginine; Cys-Gly; Maltose; Maltotriose; N-Acetyl-D-glucosamine(anhydrous)N-Acetylmuramic acid; D Arabinose; Fe3+; L-Lysine; L-Aspartate; Potassium; L-Proline; Cellobiose; Methanol; Butyrate (n-C4:0); Benzaldehyde; Benzoate; Calcium; Catechol; Choline sulfate; Citrate; Magnesium; Mn2+; Co2+; Zinc; Succinate; Formate; Oxalate; CO2; Coenzyme A; Cytosine; Cu2+; O2; L-Cystathionine; L-Glutamate; Dihydroxyacetone; D-Lactate; Deoxyribose; D-Galacturonate; Ethanolamine; Ethanol; H2; Fe2+; Enterochelin; Fe-enterobactin; Folate; D-Fructose; Fumarate; Sn-Glycero-3-phosphocholine; Sn-Glycero-3-phosphoethanolamine; Sn-Glycero-3-phospho-1-inositol; Glycerophosphoserine; D-Galactose; Beta D-Galactose; L-Galactonate; D-Galactonate; D-Galactarate; Reduced glutathione; D-Gluconate; D-Glucarate; D-Glucuronate; Glycerol 3-phosphate; D-Glyceraldehyde; Glycine betaine; Glycerol 2-phosphate; Glycolate; Glycerol; Guanine; Hydrogen sulfide; 3-hydroxycinnamic acid; L-Histidine; 4-Hydroxyphenylacetate; 3-(3-hydroxy-phenyl)propionate; Hypoxanthine; L-Isoleucine; Myo-Inositol; Lactose; Laminaribiose; Laminarin (n=30 repeat units, beta -1,3 glc); Maltoheptaose; Maltohexaose; Maltopentaose; Maltotetraose; Mannotetraose; Two linked disacharide pentapeptide murein units (uncrosslinked, middle of chain); Two disacharide linked murein units, pentapeptide crosslinked tetrapeptide (A2pm->D-ala) (middle of chain); Three disacharide linked murein units (pentapeptide crosslinked tetrapeptide (A2pm->D-ala) tetrapeptide corsslinked tetrapeptide (A2pm->D-ala)) (middle of chain); Two disacharide linked murein units, tetrapeptide corsslinked tetrapeptide (A2pm->D-ala) (middle of chain); Three disacharide linked murein units (tetrapeptide crosslinked tetrapeptide (A2pm->D-ala) & tetrapeptide corsslinked tetrapeptide (A2pm->D-ala)) (middle of chain); Two linked disacharide pentapeptide and tetrapeptide murein units (uncrosslinked, middle of chain); Two linked disacharide tetrapeptide murein units (uncrosslinked, middle of chain); Two linked disacharide tetrapeptide and tripeptide murein units (uncrosslinked, middle of chain); Two linked disacharide pentapeptide and tripeptide murein units (uncrosslinked, middle of chain); L-Methionine; Molybdate; Nitrite; Nitrate; Undecaprenyl diphosphate galactose-rhamnose-mannose-abequose-acetyl; Phthiocerol dimycocerosate A (Mtb); Propionate (n-C3:0); L-Prolinylglycine; Pyruvate; Sulfate; L-Valine; Ribitol; Spermidine; Urea; D-Ribose; D-Sorbitol; Sulfite; Sulfur; Sucrose; Thiamin; Toluene; Trehalose; Thiosulfate; Vanillin; Vanillate.

Boundary reactions, cytosol, leaves the system: 2-Octaprenyl-6-hydroxyphenol; 5'-deoxyribose; Bis-molybdopterin guanine dinucleotide; Heme O; Lipoate (protein bound); Siroheme.